Organism: Gossypium hirsutum
Source: MapMan bin assignment (PLAZA 5.0)

Genes assigned to this bin (2):
- Gohir.D07G225200
- Gohir.A07G218100

MapMan bin: Protein modification > lipidation > glycophosphatidylinositol (GPI) anchor addition > GPI pre-assembly > phosphoethanolamine transferase-I (PIG-N)
Identifier: 18.3.4.1.6
Parent bin: Protein modification > lipidation > glycophosphatidylinositol (GPI) anchor addition > GPI pre-assembly
